EMBL GEMs Bifidobacterium bohemicum DSM 22767: Pyrimidine metabolism
Organism: Bifidobacterium bohemicum DSM 22767
3 reactions and 2 genes.
The model file names no subsystems; reactions are grouped by the subsystem or pathway that their identifiers have in BiGG, VMH, KEGG or MetaCyc, so a group may be only a fragment of its pathway.

1. DCMP deaminase (DCMPDA), EC 3.5.4.12
   DCMP + H+ + H2O <-> DUMP + Ammonium  (cytosol)

2. DCTP deaminase (DCTPD2), EC 3.5.4.13
   CTP + H+ + H2O -> Ammonium + UTP  (cytosol)
   Genes: WP_033522030.1

3. Pyrimidine-nucleoside phosphorylase (cytosine) (PYNP1), EC 2.4.2.2
   Cytosine + Alpha-D-Ribose 1-phosphate -> Cytidine + Phosphate  (cytosol)
   Genes: WP_033520315.1

Genes: WP_033522030.1, WP_033520315.1